AMP biosynthesis via de novo pathway in Mycolicibacterium vulneris

Class: Purine metabolism. Proteins placed by automatic annotation (unreviewed entries).

Sub-pathway: AMP from IMP
Step 1 of 2: adenylosuccinate synthase (EC 6.3.4.4). Genes: purA (B8W69_01590, A0A1X2LEV2)
  IMP + L-aspartate + GTP = N(6)-(1,2-dicarboxyethyl)-AMP + GDP + phosphate + 2 H(+) [RHEA:15753]
Step 2 of 2: adenylosuccinate lyase (EC 4.3.2.2). Genes: B8W69_05630 (A0A1X2LBL9)
  (2S)-2-[5-amino-1-(5-phospho-beta-D-ribosyl)imidazole-4-carboxamido]succinate = 5-amino-1-(5-phospho-beta-D-ribosyl)imidazole-4-carboxamide + fumarate [RHEA:23920]
  N(6)-(1,2-dicarboxyethyl)-AMP = fumarate + AMP [RHEA:16853]
